Acetyl-CoA biosynthesis in Photobacterium frigidiphilum

Class: Metabolic intermediate biosynthesis. Proteins placed by automatic annotation (unreviewed entries).

Sub-pathway: acetyl-CoA from acetate
Step 1 of 2: acetate kinase (EC 2.7.2.1). Genes: ackA (C9J12_19290, A0A2T3JBI2), ackA (C9J12_02295, A0A2T3JP42)
  acetate + ATP = acetyl phosphate + ADP [RHEA:11352]
Step 2 of 2: phosphate acetyltransferase (EC 2.3.1.8). Genes: C9J12_02290 (A0A2T3JP52)
  acetyl-CoA + phosphate = acetyl phosphate + CoA [RHEA:19521]
